Lipoprotein biosynthesis (signal peptide cleavage) in Chitinophaga ginsengisegetis

Class: Protein modification. Proteins placed by automatic annotation (unreviewed entries).

Other members. Genes: lspA (SAMN05660461_2572, A0A1T5NPV9)
